D-Glutamine and D-Glutamate Metabolism (SMP0385433, PW393843)

Organism: [Clostridium] citroniae WAL-17108
Category: Metabolite Pathway / Metabolic
Propagated by homology from SMP0000792

Summary:
L-Glutamine is transported into the cytoplasm through a glutamine ABC transporter. Once inside, L-glutamine is metabolized with glutaminase to produce an L-glutamic acid. This process can be reversed through a glutamine synthetase resulting in L-glutamine. L-glutamic acid can also be transported into the cytoplasm through various methods: a glutamate/aspartate:H+ symporter GltP, a glutamate:sodium symporter, or a glutamate/aspartate ABC transporter. L-Glutamic acid can proceed to L-glutamate metabolism or it can undergo a reversible reaction through a glutamate racemase resulting in D-glutamic acid. This compound can also be obtained from D-glutamine interacting with a glutaminase. D-Glutamic acid reacts with UDP-N-acetylmuramoyl-L-alanine through an ATP-driven UDP-N-acetylmuramoylalanine-D-glutamate ligase resulting in a UDP-N-acetylmuramoyl-L-alanyl-D-glutamate which is then integrated into peptidoglycan biosynthesis. UDP-N-acetylmuramoyl-L-alanine comes from the amino sugar and nucleotide sugar metabolism product, UDP-N-acetylmuraminate which reacts with L-alanine through an ATP-driven UDP-N-acetylmuramate-L-alanine ligase.

Reactions among these elements:
1. Adenosine triphosphate + L-Glutamic acid + Ammonia => Adenosine diphosphate + Phosphate + L-Glutamine; catalysed by Glutamine synthetase
2. Adenosine triphosphate + L-Glutamine + Ammonia => Adenosine diphosphate + Phosphate + L-Glutamine; catalysed by glutamine synthetase
3. L-Glutamic acid + Adenosine triphosphate + Ammonium => L-Glutamine + Hydrogen Ion + Adenosine diphosphate + Phosphate; catalysed by glutamine synthetase

Proteins:
Rhamnulokinase; UDP-N-acetylmuramoylalanine--D-glutamate ligase; Glutamine synthetase; UDP-N-acetylmuramate--L-alanine ligase; Glutamine transport ATP-binding protein glnQ

Genes in the diagram:
HMPREF9469_05664, HMPREF9469_01065, HMPREF9469_01860, HMPREF9469_00789, murD, HMPREF9469_03610, HMPREF9469_00495, murC, HMPREF9469_00051, HMPREF9469_00052, HMPREF9469_02699, HMPREF9469_02261

Compounds and other labels in the diagram:
Adenosine diphosphate; Adenosine tetraphosphate; Adenosine triphosphate; Ammonia; Ammonium; Aspartate; D-Glutamic acid; D-Glutamine; Hydrogen Ion; L-Alanine; L-Glutamic acid; L-Glutamine; Phosphate; Protein; Sodium; UDP-N-acetylmuraminate; UDP-N-acetylmuramoyl-L-alanine; UDP-N-acetylmuramoyl-L-alanyl-D-glutamate; UDP-N-acetylmuramoylalanine--D-glutamate ligase; Water